Organism: Selaginella moellendorffii
Source: MapMan bin assignment (PLAZA 5.0)

Genes assigned to this bin (1):
- SMO145G0043

MapMan bin: Carbohydrate metabolism > nucleotide sugar biosynthesis > UDP-D-glucuronic acid biosynthesis > myo-inositol oxidation pathway (MIOP) > D-glucuronic acid kinase
Identifier: 3.13.3.2.2
Parent bin: Carbohydrate metabolism > nucleotide sugar biosynthesis > UDP-D-glucuronic acid biosynthesis > myo-inositol oxidation pathway (MIOP)
